Organism: Citrus x clementina. Proteins placed by automatic annotation (unreviewed entries).

Sub-pathway: L-homoserine from L-aspartate
Step 1 of 3: aspartate kinase (EC 2.7.2.4). Genes: CICLE_v10014778mg (V4W2Q0)
  L-aspartate + ATP = 4-phospho-L-aspartate + ADP [RHEA:23776]
Step 1 of 3: aspartate kinase (EC 2.7.2.4); homoserine dehydrogenase (EC 1.1.1.3). Genes: CICLE_v10023926mg (V4T3X9), CICLE_v10018756mg (V4T3Y9)
  L-aspartate + ATP = 4-phospho-L-aspartate + ADP [RHEA:23776]
  L-homoserine + NADP(+) = L-aspartate 4-semialdehyde + NADPH + H(+) [RHEA:15761]
Step 2 of 3: aspartate-semialdehyde dehydrogenase (EC 1.2.1.11). Genes: CICLE_v10015633mg (V4W5N8)
  L-aspartate 4-semialdehyde + phosphate + NADP(+) = 4-phospho-L-aspartate + NADPH + H(+) [RHEA:24284]
Step 3 of 3: homoserine dehydrogenase (EC 1.1.1.3). Genes: CICLE_v10031821mg (V4TPM1)
  L-homoserine + NADP(+) = L-aspartate 4-semialdehyde + NADPH + H(+) [RHEA:15761]

Sub-pathway: L-methionine from L-homocysteine (MetE route)
Step 1 of 1: 5-methyltetrahydropteroyltriglutamate--homocysteine S-methyltransferase (EC 2.1.1.14). Genes: CICLE_v10018965mg (V4T8V7), CICLE_v10014233mg (V4TH18), CICLE_v10018921mg (V4VU37)
  5-methyltetrahydropteroyltri-L-glutamate + L-homocysteine = tetrahydropteroyltri-L-glutamate + L-methionine [RHEA:21196]

Pathway: L-methionine biosynthesis via de novo pathway (amino-acid biosynthesis) in Citrus x clementina.
